# Valine, leucine and isoleucine biosynthesis - Paenibacillus glucanolyticus
KEGG pathway pglu00290
Organism: Paenibacillus glucanolyticus (Prokaryotes > Bacteria > Bacilli > Paenibacillus)
Genes are placed on KEGG's reference pathway by orthology. The organism may not use every step.
Only part of this genome's gene assignments is listed here.
Class: Metabolism > Amino acid metabolism

Reactions
- Pyruvate => (S)-2-Acetolactate. (S)-2-Acetolactate + CO2 <=> 2 Pyruvate (R00226, EC 2.2.1.6). Catalysed by acetolactate synthase I/II/III large subunit: A3958_03370; acetolactate synthase I/III small subunit: A3958_03365.
- (R)-2,3-Dihydroxy-3-methylbutanoate => 3-Methyl-2-oxobutanoic acid. (R)-2,3-Dihydroxy-3-methylbutanoate <=> 3-Methyl-2-oxobutanoic acid + H2O (R04441, EC 4.2.1.9). Catalysed by dihydroxy-acid dehydratase: A3958_16645.
- 2-Oxobutanoate => (S)-2-Aceto-2-hydroxybutanoate. Pyruvate + 2-Oxobutanoate <=> (S)-2-Aceto-2-hydroxybutanoate + CO2 (R08648, EC 2.2.1.6). Catalysed by acetolactate synthase I/II/III large subunit: A3958_03370; acetolactate synthase I/III small subunit: A3958_03365.
- (R)-2,3-Dihydroxy-3-methylpentanoate => (S)-3-Methyl-2-oxopentanoic acid. (R)-2,3-Dihydroxy-3-methylpentanoate <=> (S)-3-Methyl-2-oxopentanoic acid + H2O (R05070, EC 4.2.1.9). Catalysed by dihydroxy-acid dehydratase: A3958_16645.
- 3-Methyl-2-oxobutanoic acid + Acetyl-CoA => alpha-Isopropylmalate. alpha-Isopropylmalate + CoA <=> Acetyl-CoA + 3-Methyl-2-oxobutanoic acid + H2O (R01213, EC 2.3.3.13). Catalysed by 2-isopropylmalate synthase: A3958_01050.

Modules complete in this genome
- Valine/isoleucine biosynthesis, pyruvate => valine / 2-oxobutanoate => isoleucine (M00019)
- Isoleucine biosynthesis, threonine => 2-oxobutanoate => isoleucine (M00570)
- Leucine biosynthesis, 2-oxoisovalerate => 2-oxoisocaproate (M00432)
